Thiamine metabolism - Bacillus glycinifermentans
KEGG pathway bgy00730
Organism: Bacillus glycinifermentans (Prokaryotes > Bacteria > Bacilli > Bacillus)
Projected from a reference pathway through KEGG orthologs, so not all of it need apply to this organism.
Class: Metabolism > Metabolism of cofactors and vitamins

Thiamine biosynthesis, prokaryotes, AIR (+ DXP/glycine) => TMP/TPP (module M00895, complete in this genome)
1) Sulfur-carrier protein => Adenylyl-[sulfur-carrier protein]. Sulfur-carrier protein + ATP <=> Adenylyl-[sulfur-carrier protein] + Diphosphate (R07459, EC 2.7.7.73). Catalysed by sulfur carrier protein ThiS adenylyltransferase: thiF (BGLY_1283).
2) Adenylyl-[sulfur-carrier protein] => Thiocarboxy-[sulfur-carrier protein]. [Enzyme]-S-sulfanylcysteine + Adenylyl-[sulfur-carrier protein] + Reduced acceptor <=> AMP + Thiocarboxy-[sulfur-carrier protein] + [Enzyme]-cysteine + Acceptor (R07461, EC 2.8.1.4). Catalysed by tRNA uracil 4-sulfurtransferase: thiI (BGLY_3487).
3) New starting compound: Glycine => Iminoglycine. Glycine + Oxygen <=> Iminoglycine + Hydrogen peroxide (R07463, EC 1.4.3.19). Catalysed by glycine oxidase: BGLY_1280.
4) 1-Deoxy-D-xylulose 5-phosphate + Iminoglycine + Thiocarboxy-[sulfur-carrier protein] => 2-[(2R,5Z)-2-Carboxy-4-methylthiazol-5(2H)-ylidene]ethyl phosphate. 1-Deoxy-D-xylulose 5-phosphate + Iminoglycine + Thiocarboxy-[sulfur-carrier protein] <=> 2-[(2R,5Z)-2-Carboxy-4-methylthiazol-5(2H)-ylidene]ethyl phosphate + Sulfur-carrier protein + 2 H2O (R10247, EC 2.8.1.10). Catalysed by thiazole synthase: thiG (BGLY_1282).
5) 2-[(2R,5Z)-2-Carboxy-4-methylthiazol-5(2H)-ylidene]ethyl phosphate <=> 2-(2-Carboxy-4-methylthiazol-5-yl)ethyl phosphate (R09977, EC 5.3.99.10). Catalysed by thiazole tautomerase (transcriptional regulator TenI): BGLY_1279.
6) New starting compound: Aminoimidazole ribotide => 4-Amino-2-methyl-5-(phosphooxymethyl)pyrimidine. Aminoimidazole ribotide + S-Adenosyl-L-methionine <=> 4-Amino-2-methyl-5-(phosphooxymethyl)pyrimidine + 5'-Deoxyadenosine + L-Methionine + Formate + CO (R03472, EC 4.1.99.17). Catalysed by phosphomethylpyrimidine synthase: thiC (BGLY_0957).
7) 4-Amino-2-methyl-5-(phosphooxymethyl)pyrimidine => 4-Amino-5-hydroxymethyl-2-methylpyrimidine diphosphate. ATP + 4-Amino-2-methyl-5-(phosphooxymethyl)pyrimidine <=> ADP + 4-Amino-5-hydroxymethyl-2-methylpyrimidine diphosphate (R04509, EC 2.7.4.7). Catalysed by hydroxymethylpyrimidine/phosphomethylpyrimidine kinase: BGLY_1284.
8) 4-Amino-5-hydroxymethyl-2-methylpyrimidine diphosphate + 2-(2-Carboxy-4-methylthiazol-5-yl)ethyl phosphate => Thiamin monophosphate. 4-Amino-5-hydroxymethyl-2-methylpyrimidine diphosphate + 2-(2-Carboxy-4-methylthiazol-5-yl)ethyl phosphate <=> Thiamin monophosphate + Diphosphate + CO2 (R10712, EC 2.5.1.3). Catalysed by thiamine-phosphate pyrophosphorylase: BGLY_4447.
9) Thiamin monophosphate => Thiamin diphosphate. ATP + Thiamin monophosphate <=> ADP + Thiamin diphosphate (R00617, EC 2.7.4.16). Catalysed by thiamine-monophosphate kinase: BGLY_0636.

Thiamine salvage pathway, HMP/HET => TMP (module M00899, complete in this genome)
1) 5-(2-Hydroxyethyl)-4-methylthiazole => 4-Methyl-5-(2-phosphooxyethyl)thiazole. ATP + 5-(2-Hydroxyethyl)-4-methylthiazole <=> ADP + 4-Methyl-5-(2-phosphooxyethyl)thiazole (R04448, EC 2.7.1.50). Catalysed by hydroxyethylthiazole kinase: thiM (BGLY_4448).
2) New starting compound: 4-Amino-5-hydroxymethyl-2-methylpyrimidine => 4-Amino-2-methyl-5-(phosphooxymethyl)pyrimidine. ATP + 4-Amino-5-hydroxymethyl-2-methylpyrimidine <=> ADP + 4-Amino-2-methyl-5-(phosphooxymethyl)pyrimidine (R03471, EC 2.7.1.49). Catalysed by hydroxymethylpyrimidine/phosphomethylpyrimidine kinase: BGLY_1284.
3) 4-Amino-2-methyl-5-(phosphooxymethyl)pyrimidine => 4-Amino-5-hydroxymethyl-2-methylpyrimidine diphosphate. Reaction R04509 (BGLY_1284), as in step 7 of module M00895.
4) 4-Amino-5-hydroxymethyl-2-methylpyrimidine diphosphate + 4-Methyl-5-(2-phosphooxyethyl)thiazole => Thiamin monophosphate. 4-Amino-5-hydroxymethyl-2-methylpyrimidine diphosphate + 4-Methyl-5-(2-phosphooxyethyl)thiazole <=> Diphosphate + Thiamin monophosphate (R03223, EC 2.5.1.3). Catalysed by thiamine-phosphate pyrophosphorylase: BGLY_4447.

Further reactions
  Thiamin monophosphate => Thiamine. Thiamin monophosphate + H2O <=> Thiamine + Orthophosphate (R02135, EC 3.1.3.1, 3.1.3.100). Catalysed by alkaline phosphatase: BGLY_1037, phoB (BGLY_2839); ribosome biogenesis GTPase / thiamine phosphate phosphatase: BGLY_1199, cpgA (BGLY_1795).
  Thiamine => Thiamin diphosphate. ATP + Thiamine <=> AMP + Thiamin diphosphate (R00619, EC 2.7.6.2). Catalysed by thiamine pyrophosphokinase: thiN (BGLY_1797).
  Thiamin diphosphate => Thiamin monophosphate. Thiamin diphosphate + H2O <=> Thiamin monophosphate + Orthophosphate (R00615, EC 3.6.1.-). Catalysed by ribosome biogenesis GTPase / thiamine phosphate phosphatase: BGLY_1199, cpgA.
  Thiamin diphosphate => Thiamin triphosphate. Thiamin diphosphate + ADP <=> Thiamin triphosphate + AMP (R11319, EC 2.7.4.3). Catalysed by adenylate kinase: adk (BGLY_0144).
  Thiamine => 4-Amino-5-hydroxymethyl-2-methylpyrimidine + 5-(2-Hydroxyethyl)-4-methylthiazole. Thiamine + H2O <=> 4-Amino-5-hydroxymethyl-2-methylpyrimidine + 5-(2-Hydroxyethyl)-4-methylthiazole + H+ (R02133, EC 3.5.99.2). Catalysed by thiaminase (transcriptional activator TenA): BGLY_1278, BGLY_4596.
  4-Amino-5-aminomethyl-2-methylpyrimidine => 4-Amino-5-hydroxymethyl-2-methylpyrimidine. 4-Amino-5-aminomethyl-2-methylpyrimidine + H2O <=> 4-Amino-5-hydroxymethyl-2-methylpyrimidine + Ammonia (R09993, EC 3.5.99.2). Catalysed by thiaminase (transcriptional activator TenA): BGLY_1278, BGLY_4596.
  D-Glyceraldehyde 3-phosphate + Pyruvate => 1-Deoxy-D-xylulose 5-phosphate. Pyruvate + D-Glyceraldehyde 3-phosphate <=> 1-Deoxy-D-xylulose 5-phosphate + CO2 (R05636, EC 2.2.1.7). Catalysed by 1-deoxy-D-xylulose-5-phosphate synthase: dxs (BGLY_2875).
  [Enzyme]-cysteine + L-Cysteine => [Enzyme]-S-sulfanylcysteine. [Enzyme]-cysteine + L-Cysteine <=> [Enzyme]-S-sulfanylcysteine + L-Alanine (R07460, EC 2.8.1.7). Catalysed by cysteine desulfurase: nifZ (BGLY_3488), yrvO (BGLY_3202), BGLY_3243.

Compounds on the reference map, across all species
NAD+; Pyridoxal phosphate; Pyruvate; Glycine; Thiamin diphosphate; L-Tyrosine; L-Cysteine; D-Glyceraldehyde 3-phosphate; Thiamine; Thiamin monophosphate; 4-Amino-5-hydroxymethyl-2-methylpyrimidine; Thiamine acetic acid; Thiamin triphosphate; Aminoimidazole ribotide; 5-(2-Hydroxyethyl)-4-methylthiazole; 4-Methyl-5-(2-phosphooxyethyl)thiazole; 4-Amino-2-methyl-5-(phosphooxymethyl)pyrimidine; 4-Amino-5-hydroxymethyl-2-methylpyrimidine diphosphate; Thiamine aldehyde; 1-Deoxy-D-xylulose 5-phosphate; Iminoglycine; Sulfur-carrier protein; [Enzyme]-cysteine; [Enzyme]-S-sulfanylcysteine; Adenylyl-[sulfur-carrier protein]; Thiocarboxy-[sulfur-carrier protein]; N-Formyl-4-amino-5-aminomethyl-2-methylpyrimidine; 2-[(2R,5Z)-2-Carboxy-4-methylthiazol-5(2H)-ylidene]ethyl phosphate; 2-(2-Carboxy-4-methylthiazol-5-yl)ethyl phosphate; 4-Amino-5-aminomethyl-2-methylpyrimidine; ADP-5-ethyl-4-methylthiazole-2-carboxylate

Modules complete in this genome
  Thiamine salvage pathway, HMP/HET => TMP (M00899)
  Thiamine biosynthesis, prokaryotes, AIR (+ DXP/glycine) => TMP/TPP (M00895)

Related pathways
  Glycolysis / Gluconeogenesis; Purine metabolism; Glycine, serine and threonine metabolism; Cysteine and methionine metabolism; Phenylalanine, tyrosine and tryptophan biosynthesis; Vitamin B6 metabolism
